dTDP-L-rhamnose biosynthesis

Organism: Zea mays M37W
Source: MaizeGDB_E2P2_M37W E2P2 pathway table (computationally predicted pathway/genome database)

Steps:
1. D-glucopyranose 6-phosphate <=> α-D-glucopyranose 1-phosphate (EC 5.4.2.2; PHOSPHOGLUCMUT-RXN)
   enzyme: phosphoglucomutase (alpha-D-glucose-1,6-bisphosphate-dependent), encoded by Zm00032ab057230, Zm00032ab164500, Zm00032ab223650, Zm00032ab268420, Zm00032ab276920, Zm00032ab319580, Zm00032ab322350
2. dTTP + α-D-glucopyranose 1-phosphate + H+ => dTDP-α-D-glucose + diphosphate (EC 2.7.7.24; DTDPGLUCOSEPP-RXN)
   no enzyme is linked to this step in the database
3. dTDP-α-D-glucose => H2O + dTDP-4-dehydro-6-deoxy-α-D-glucopyranose (EC 4.2.1.46; DTDPGLUCDEHYDRAT-RXN)
   enzyme: dTDP-glucose 4,6-dehydratase, encoded by Zm00032ab271390
4. dTDP-4-dehydro-6-deoxy-α-D-glucopyranose => dTDP-4-dehydro-β-L-rhamnose (EC 5.1.3.13; DTDPDEHYDRHAMEPIM-RXN)
   enzyme: dTDP-4-dehydrorhamnose 3,5-epimerase, encoded by Zm00032ab258960
5. dTDP-4-dehydro-β-L-rhamnose + NADPH + H+ => dTDP-β-L-rhamnose + NADP+ (EC 1.1.1.133; DTDPDEHYRHAMREDUCT-RXN)
   enzyme: dTDP-4-dehydrorhamnose reductase, encoded by Zm00032ab258960

Genes (9): Zm00032ab057230, Zm00032ab164500, Zm00032ab223650, Zm00032ab268420, Zm00032ab276920, Zm00032ab319580, Zm00032ab322350, Zm00032ab271390, Zm00032ab258960

Identifier: DTDPRHAMSYN-PWY
Pathway class: dTDP-sugar Biosynthesis
Evidence in the reference record: experimental

Summary (from the reference record of this pathway):
β-L-rhamnopyranose is a deoxysugar that functions as a building block of the glycan component of the lipopolysaccharide present in ECA, the enterobacterial common antigen, and of the O-antigens of many bacterial species [PMID 11114506, 14670712]. L-rhamnose is also a component of the plant cell wall pectic polysaccharides rhamnogalacturonan type I and rhamnogalacturonan type II and is present in diverse plant secondary metabolites including anthocyanins, flavonoids and triterpenoids. L-rhamnose has also been observed in archaebacteria. For example, it is the terminal saccharide of the tetrasaccharide attached to the surface (S)-layer glycoprotein Asn-498 of the halophilic archaeon Haloferax volcanii [PMID 22029420, 24194539, 24831810]. Some bacteria such as the actinomycete Saccharopolyspora spinosa also utilize β-L-rhamnopyranose as a component of secondary metabolites (see spinosyn A biosynthesis for an example) [PMID 11544225] [PMID 19126547]. Like most deoxysugars, β-L-rhamnopyranose is synthesized in the activated form of a nucleotide sugar - dTDP-β-L-rhamnose. However, at least in some plants, such as mung bean (Vigna radiata), both dTDP-β-L-rhamnose and UDP-β-L-rhamnose act as sugar donors for the rhamnosylation of flavonoids [PMID 13864832]. Biosynthesis starts with α-D-glucopyranose 1-phosphate, which is activated by dTTP and converted to dTDP-4-dehydro-6-deoxy-α-D-glucopyranose in two steps. The first enzyme of the pathway, RmlA (RfbA) (EC 2.7.7.24), catalyzes the transfer of a thymidylmonophosphate nucleotide to α-D-glucopyranose 1-phosphate [PMID 11053865]. The second enzyme, RmlB (EC 4.2.1.46), catalyzes the oxidation of the C4 hydroxyl group of the sugar, followed by dehydration [PMID 10666612, 11243820]. These two steps are common in the synthesis of many modified sugars used for O-antigen synthesis (see superpathway of dTDP-glucose-derived O-antigen building blocks biosynthesis). dTDP-4-dehydro-6-deoxy-α-D-glucopyranose is then converted to dTDP-4-dehydro-β-L-rhamnose by the action of RmlC (EC 5.1.3.13) [PMID 10089454, 10802738]. In most organisms this enzyme only participates in β-L-rhamnopyranose production, although in some streptomyces species it also participates in synthesis of dTDP-4-O-demethyl-β-L-noviose (see dTDP-4-O-demethyl-β-L-noviose biosynthesis) [PMID 15752721]. The final enzyme of this pathway, EC 1.1.1.133, dTDP-4-dehydrorhamnose reductase, reduces the carbon at the 4th position, resulting in β-L-rhamnopyranose [PMID 10666586]. The pathway is ubiquitous and highly conserved in both Gram-positive and Gram-negative bacteria. It is also found in plants, fungi, and lower eukaryotes [PMID 27009306]. The last two enzymatic activities (epimerase and reductase) are performed in plants by one bifunctional enzyme, NRS/ER [PMID 15020741].
